One subsystem of AGORA2 Campylobacter subantarcticus LMG 24377, a genome-scale metabolic model of Campylobacter subantarcticus LMG 24377, version 2.01: 6 reactions and 7 genes.

1. Acetyl-CoA:carbon-dioxide ligase (ADP-forming), EC 6.4.1.2
   Acetyl-CoA + Carboxybiotin-carboxyl-carrier protein => Holocarboxylase (biotin covalent bound to Lys residue of apoC) + Malonyl-CoA  (cytosol)
   Genes: CSUB8523_RS01070 and CSUB8523_RS01490

2. acetate kinase, EC 2.7.2.1
   Acetate + ATP <=> Acetyl phosphate + ADP  (cytosol)
   Genes: CSUB8523_RS03850

3. phosphotransacetylase, EC 2.3.1.8
   Acetyl-CoA + hydrogenphosphate <=> Acetyl phosphate + Coenzyme A  (cytosol)
   Genes: CSUB8523_RS03845

4. alcohol dehydrogenase (glycerol), EC 1.1.1.1
   D-Glyceraldehyde + proton + Nicotinamide adenine dinucleotide - reduced <=> Glycerol + Nicotinamide adenine dinucleotide  (cytosol)
   Genes: CSUB8523_RS01760

5. Malic Enzyme (NADP), EC 1.1.1.40
   L-malate + Nicotinamide adenine dinucleotide phosphate => Carbon dioxide + Nicotinamide adenine dinucleotide phosphate - reduced + Pyruvate  (cytosol)
   Genes: CSUB8523_RS07915

6. Pyruvate-flavodoxin oxidoreductase (EC 1.2.7.-), EC 1.2.7.1
   Acetyl-CoA + Carbon dioxide + Reduced ferredoxin <=> Coenzyme A + Oxidized ferredoxin + proton + Pyruvate  (cytosol)
   Genes: CSUB8523_RS02025

Subsystem: Pyruvate metabolism